Purine metabolism in Ralstonia solanacearum PSI07
Subsystem of Path2Models BMID000000141629, a genome-scale metabolic model of Ralstonia solanacearum PSI07. It holds 107 reactions and 132 genes.
The model assigns no subsystems; reactions are grouped by the KEGG pathway of their KEGG reaction, so a group may be only a fragment of its pathway. Arrows are two-way because the pipeline did not curate directions.

1. ATP:pyruvate 2-O-phosphotransferase, EC 2.7.1.40
   pyruvate + ATP <=> H(+) + ADP + phosphoenolpyruvate  (intracellular)
   Genes: RPSI07_2781 or RPSI07_mp1425 or RPSI07_2166 or RPSI07_1940 or MetaCyc_GJJ9_2827_MONOMER or MetaCyc_GJJ9_4816_MONOMER
   KEGG R00200

2. GTP:pyruvate 2-O-phosphotransferase, EC 2.7.1.40
   H(+) + pyruvate + GTP <=> H(+) + GDP(2-) + phosphoenolpyruvate  (intracellular)
   Genes: RPSI07_2781 or RPSI07_mp1425 or RPSI07_2166
   KEGG R00430

3. 2'-Deoxyguanosine 5'-diphosphate:oxidized-thioredoxin 2'-oxidoreductase, EC 1.17.4.1
   thioredoxin + GDP(2-) <=> thioredoxin disulfide + H2O + dGDP  (intracellular)
   Genes: RPSI07_0702 or RPSI07_0703
   KEGG R02019

4. ATP:dGMP phosphotransferase, EC 2.7.4.12, 2.7.4.8
   dGDP + ADP <=> ATP + dGMP(2-)  (intracellular)
   Genes: RPSI07_1269
   KEGG R02090

5. 2'-Deoxyguanosine 5'-monophosphate phosphohydrolase, EC 3.1.3.2, 3.1.3.31, 3.1.3.5, 3.1.3.6, 3.6.1.11
   H2O + dGMP(2-) <=> 2'-deoxyguanosine + phosphate  (intracellular)
   Genes: RPSI07_2173
   KEGG R01968

6. dGTP triphosphohydrolase, EC 3.1.5.1
   H2O + dGTP(3-) <=> H(+) + triphosphate(4-) + 2'-deoxyguanosine  (intracellular)
   Genes: RPSI07_0530 or MetaCyc_GJJ9_531_MONOMER
   KEGG R01856

7. ATP:deoxyguanosine 5'-phosphotransferase, EC 2.7.1.113, 2.7.1.74
   H(+) + dGMP(2-) + ADP <=> ATP + 2'-deoxyguanosine  (intracellular)
   Genes: RPSI07_2173
   KEGG R01967

8. Deoxyguanosine:orthophosphate ribosyltransferase, EC 2.4.2.1, 2.4.2.4
   guanine + 2-deoxy-alpha-D-ribose 1-phosphate(2-) <=> 2'-deoxyguanosine + phosphate  (intracellular)
   KEGG R01969

9. 2'-Deoxyguanosine 5'-triphosphate diphosphohydrolase, EC 3.5.4.25, 3.6.1.-, 3.6.1.19, 3.6.1.23, 3.6.1.55, 3.6.1.56
   H2O + dGTP(3-) <=> H(+) + diphosphate(3-) + dGMP(2-)  (intracellular)
   Genes: RPSI07_1264
   KEGG R01855

10. 5-phosphoribosylamine:diphosphate phospho-alpha-D-ribosyltransferase (glutamate-amidating), EC 2.4.2.14
   H2O + L-glutamine zwitterion + 5-phosphoribosyl diphosphate <=> diphosphate(3-) + 5-phosphonato-D-ribosylaminium(1-) + L-glutamate  (intracellular)
   Genes: RPSI07_1453 or MetaCyc_GJJ9_3089_MONOMER or MetaCyc_GJJ9_1466_MONOMER
   KEGG R01072

11. Xanthosine-5'-phosphate:L-glutamine amido-ligase (AMP-forming), EC 6.3.4.1, 6.3.5.2
   H2O + 5'-xanthylate(2-) + ATP + L-glutamine zwitterion <=> 2 H(+) + diphosphate(3-) + GMP(3-) + AMP + L-glutamate  (intracellular)
   Genes: RPSI07_1930 or RPSI07_2219 or MetaCyc_GJJ9_2929_MONOMER or MetaCyc_GJJ9_1955_MONOMER or MetaCyc_GJJ9_2255_MONOMER
   KEGG R01231

12. 5'-Phosphoribosylformylglycinamide:L-glutamine amido-ligase (ADP-forming), EC 6.3.5.3
   H2O + ATP + L-glutamine zwitterion + N(2)-formyl-N(1)-(5-phospho-D-ribosyl)glycinamide(2-) <=> H(+) + 2-(Formamido)-N1-(5-prime-phosphoribosyl)acetamidine + ADP + L-glutamate + phosphate  (intracellular)
   Genes: RPSI07_1767 or MetaCyc_GJJ9_1788_MONOMER
   KEGG R04463

13. 2-(Formamido)-N1-(5-phosphoribosyl)acetamidine cyclo-ligase (ADP-forming), EC 6.3.3.1
   H(+) + ATP + 2-(Formamido)-N1-(5-prime-phosphoribosyl)acetamidine <=> H(+) + 5-amino-1-(5-phosphonato-D-ribosyl)imidazol-3-ium + ADP + phosphate  (intracellular)
   Genes: RPSI07_0894 or MetaCyc_GJJ9_899_MONOMER
   KEGG R04208

14. 5-amino-1-(5-phospho-D-ribosyl)imidazole:carbon-dioxide ligase (ADP-forming), EC 6.3.4.18
   2 H(+) + 5-carboxylatoamino-1-(5-O-phosphonato-D-ribosyl)imidazole(3-) + ADP + phosphate <=> ATP + 5-amino-1-(5-phosphonato-D-ribosyl)imidazol-3-ium + bicarbonate  (intracellular)
   Genes: RPSI07_2777 or MetaCyc_GJJ9_2823_MONOMER
   KEGG R07404

15. 1-(5-phospho-D-ribosyl)-5-amino-4-imidazolecarboxylate carboxy-lyase, EC 4.1.1.21
   2 H(+) + 5-amino-1-(5-phosphonato-D-ribosyl)imidazole-4-carboxylate <=> CO(2) + 5-amino-1-(5-phosphonato-D-ribosyl)imidazol-3-ium  (intracellular)
   Genes: MetaCyc_GJJ9_2823_MONOMER or MetaCyc_GJJ9_2824_MONOMER
   KEGG R04209

16. Urea amidohydrolase, EC 3.5.1.5
   2 H(+) + urea + H2O <=> CO(2) + 2 NH4(+)  (intracellular)
   Genes: RPSI07_1394 or RPSI07_1396 or RPSI07_1397 or MetaCyc_GJJ9_1407_MONOMER or MetaCyc_GJJ9_1409_MONOMER or MetaCyc_GJJ9_1410_MONOMER
   KEGG R00131

17. (S)-ureidoglycolate amidohydrolase (decarboxylating), EC 3.5.3.19
   2 H(+) + H2O + (-)-ureidoglycolate <=> CO(2) + 2 NH4(+) + glyoxylate  (intracellular)
   Genes: RPSI07_0173 or MetaCyc_GJJ9_171_MONOMER
   KEGG R00469

18. 2-oxo-4-hydroxy-4-carboxy-5-ureidoimidazoline decarboxylase, EC 4.1.1.-, 4.1.1.n1
   H(+) + 5-hydroxy-2-oxo-4-ureido-2,5-dihydro-1H-imidazole-5-carboxylate <=> CO(2) + Allantoin  (intracellular)
   Genes: RPSI07_1312
   KEGG R06604, R06605

19. Allantoin amidohydrolase, EC 3.5.2.5
   H2O + Allantoin <=> H(+) + allantoate  (intracellular)
   Genes: MetaCyc_GJJ9_2719_MONOMER
   KEGG R02424, R02425

20. Allantoate amidinohydrolase, EC 3.5.3.4
   H2O + allantoate <=> urea + (-)-ureidoglycolate  (intracellular)
   Genes: RPSI07_0172 or MetaCyc_GJJ9_170_MONOMER
   KEGG R02422

21. Ureidoglycine aminohydrolase, EC 3.5.3.-, 3.5.3.9
   H2O + (S)-2-ureidoglycine <=> NH4(+) + (-)-ureidoglycolate  (intracellular)
   KEGG R05554

22. Deoxyadenosine aminohydrolase, EC 3.5.4.17, 3.5.4.4
   H(+) + H2O + 2'-deoxyadenosine <=> NH4(+) + 2'-deoxyinosine  (intracellular)
   Genes: RPSI07_1331 or RPSI07_2955 or MetaCyc_GJJ9_1343_MONOMER or MetaCyc_GJJ9_3001_MONOMER
   KEGG R02556

23. Deoxyinosine:orthophosphate ribosyltransferase, EC 2.4.2.1, 2.4.2.4
   hypoxanthine + 2-deoxy-alpha-D-ribose 1-phosphate(2-) <=> phosphate + 2'-deoxyinosine  (intracellular)
   KEGG R02748

24. Adenosine aminohydrolase, EC 3.5.4.4
   H(+) + H2O + adenosine <=> NH4(+) + inosine  (intracellular)
   Genes: RPSI07_1331 or RPSI07_2955 or MetaCyc_GJJ9_1343_MONOMER or MetaCyc_GJJ9_3001_MONOMER
   KEGG R01560

25. Inosine 5'-monophosphate phosphohydrolase, EC 3.1.3.1, 3.1.3.31, 3.1.3.5
   inosine + phosphate <=> IMP(2-) + H2O  (intracellular)
   Genes: RPSI07_2173 or MetaCyc_GJJ9_192_MONOMER or MetaCyc_GJJ9_2201_MONOMER
   KEGG R01126

26. IMP:L-aspartate ligase (GDP-forming), EC 6.3.4.4
   H(+) + IMP(2-) + L-aspartate(1-) + GTP <=> 2 H(+) + GDP(2-) + N(6)-(1,2-dicarboxylatoethyl)-AMP(4-) + phosphate  (intracellular)
   Genes: RPSI07_2151 or MetaCyc_GJJ9_2179_MONOMER
   KEGG R01135

27. N6-(1,2-dicarboxyethyl)AMP AMP-lyase (fumarate-forming), EC 4.3.2.2
   AMP + fumarate(2-) <=> N(6)-(1,2-dicarboxylatoethyl)-AMP(4-)  (intracellular)
   Genes: RPSI07_0791 or MetaCyc_GJJ9_796_MONOMER
   KEGG R01083

28. ATP:GMP phosphotransferase, EC 2.7.4.8
   H(+) + GMP(3-) + ATP <=> GDP(2-) + ADP  (intracellular)
   Genes: RPSI07_1269 or MetaCyc_GJJ9_1278_MONOMER
   KEGG R00332

29. polyribonucleotide:phosphate guanylyltransferase, EC 2.7.7.8
   A 3'-phosphopolynucleotide + phosphate <=> GDP(2-) + A 3'-phosphopolynucleotide  (intracellular)
   Genes: RPSI07_1362
   KEGG R00439

30. polyribonucleotide:phosphate adenylyltransferase, EC 2.7.7.8
   A 3'-phosphopolynucleotide + phosphate <=> A 3'-phosphopolynucleotide + ADP  (intracellular)
   Genes: RPSI07_1362
   KEGG R00437

31. ATP:polynucleotide adenylyltransferase, EC 2.7.7.19, 2.7.7.48, 2.7.7.6
   ATP + A 3'-phosphopolynucleotide <=> diphosphate(3-) + A 3'-phosphopolynucleotide  (intracellular)
   Genes: RPSI07_0463 or RPSI07_0464 or RPSI07_0505 or RPSI07_1270
   KEGG R00435

32. GTP:RNA guanylyltransferase (DNA-directed), EC 2.7.7.48, 2.7.7.6
   A 3'-phosphopolynucleotide + GTP <=> diphosphate(3-) + A 3'-phosphopolynucleotide  (intracellular)
   Genes: RPSI07_0463 or RPSI07_0464 or RPSI07_0505 or RPSI07_1270
   KEGG R00441

33. Deoxyadenosine 5'-triphosphate:DNA deoxynucleotidyltransferase (DNA-directed), EC 2.7.7.7
   diphosphate(3-) + DNA <=> dATP + DNA  (intracellular)
   Genes: RPSI07_0002 or RPSI07_0768 or RPSI07_1060 or RPSI07_1192 or RPSI07_1218 or RPSI07_1521 or RPSI07_1824 or RPSI07_2186
   KEGG R00375

34. 2'-Deoxyadenosine 5'-triphosphate:oxydized-thioredoxin 2'-oxidoreductase, EC 1.17.4.2
   thioredoxin + ATP <=> thioredoxin disulfide + H2O + dATP  (intracellular)
   Genes: RPSI07_mp1513
   KEGG R02014

35. ATP:dADP phosphotransferase, EC 2.7.4.6
   ATP + dADP <=> dATP + ADP  (intracellular)
   Genes: RPSI07_2166 or RPSI07_2781 or RPSI07_mp1425 or MetaCyc_GJJ9_2194_MONOMER
   KEGG R01137

36. dATP:pyruvate 2-O-phosphotransferase, EC 2.7.1.40
   pyruvate + dATP <=> H(+) + dADP + phosphoenolpyruvate  (intracellular)
   Genes: RPSI07_2781 or RPSI07_mp1425 or RPSI07_2166
   KEGG R01138

37. 2'-Deoxyadenosine 5'-diphosphate:oxidized-thioredoxin 2'-oxidoreductase, EC 1.17.4.1
   thioredoxin + ADP <=> thioredoxin disulfide + H2O + dADP  (intracellular)
   Genes: RPSI07_0702 or RPSI07_0703 or MetaCyc_GJJ9_709_MONOMER or MetaCyc_GJJ9_710_MONOMER
   KEGG R02017

38. ATP:dAMP phosphotransferase, EC 2.7.4.11, 2.7.4.3
   dADP + ADP <=> ATP + dAMP  (intracellular)
   Genes: RPSI07_0931
   KEGG R01547

39. 2'-Deoxyadenosine 5'-monophosphate phosphohydrolase, EC 3.1.3.5
   H2O + dAMP <=> 2'-deoxyadenosine + phosphate  (intracellular)
   Genes: RPSI07_2173
   KEGG R02088

40. ATP:deoxyadenosine 5'-phosphotransferase, EC 2.7.1.74, 2.7.1.76
   H(+) + dAMP + ADP <=> ATP + 2'-deoxyadenosine  (intracellular)
   Genes: RPSI07_2173 or MetaCyc_GJJ9_893_MONOMER
   KEGG R02089

41. Deoxyadenosine:orthophosphate ribosyltransferase, EC 2.4.2.1, 2.4.2.4
   adenine + 2-deoxy-alpha-D-ribose 1-phosphate(2-) <=> 2'-deoxyadenosine + phosphate  (intracellular)
   KEGG R02557

42. 2'-Deoxyguanosine 5'-triphosphate:oxydized-thioredoxin 2'-oxidoreductase, EC 1.17.4.2
   thioredoxin + GTP <=> thioredoxin disulfide + H2O + dGTP(3-)  (intracellular)
   Genes: RPSI07_mp1513
   KEGG R02020

43. ATP:dGDP phosphotransferase, EC 2.7.4.6
   H(+) + ATP + dGDP <=> dGTP(3-) + ADP  (intracellular)
   Genes: RPSI07_2166 or RPSI07_2781 or RPSI07_mp1425 or MetaCyc_GJJ9_2194_MONOMER
   KEGG R01857

44. Deoxyguanosine 5'-triphosphate:DNA deoxynucleotidyltransferase (DNA-directed), EC 2.7.7.7
   diphosphate(3-) + DNA <=> dGTP(3-) + DNA  (intracellular)
   Genes: RPSI07_0002 or RPSI07_0768 or RPSI07_1060 or RPSI07_1192 or RPSI07_1218 or RPSI07_1521 or RPSI07_1824 or RPSI07_2186
   KEGG R00376

45. dGTP:pyruvate 2-O-phosphotransferase, EC 2.7.1.40
   pyruvate + dGTP(3-) <=> H(+) + dGDP + phosphoenolpyruvate  (intracellular)
   Genes: RPSI07_2781 or RPSI07_mp1425 or RPSI07_2166
   KEGG R01858

46. AMP:diphosphate phospho-D-ribosyltransferase, EC 2.4.2.7, 2.4.2.8
   adenine + 5-phosphoribosyl diphosphate <=> diphosphate(3-) + AMP  (intracellular)
   Genes: RPSI07_2989 or MetaCyc_GJJ9_3029_MONOMER
   KEGG R00190

47. Xanthosine-5'-phosphate:ammonia ligase (AMP-forming), EC 6.3.4.1, 6.3.5.2
   2 H(+) + diphosphate(3-) + GMP(3-) + AMP <=> NH4(+) + 5'-xanthylate(2-) + ATP  (intracellular)
   Genes: RPSI07_1930 or RPSI07_2219 or MetaCyc_GJJ9_1955_MONOMER
   KEGG R01230

48. Guanine aminohydrolase, EC 3.5.4.3
   H(+) + H2O + guanine <=> NH4(+) + 9H-xanthine  (intracellular)
   Genes: RPSI07_1330 or MetaCyc_GJJ9_1342_MONOMER
   KEGG R01676

49. ATP:carbamate phosphotransferase, EC 2.7.2.2
   2 H(+) + carbamoyl phosphate(2-) + ADP <=> CO(2) + NH4(+) + ATP  (intracellular)
   KEGG R00150

50. XMP:pyrophosphate phosphoribosyltransferase, EC 2.4.2.22, 2.4.2.8
   9H-xanthine + 5-phosphoribosyl diphosphate <=> diphosphate(3-) + 5'-xanthylate(2-)  (intracellular)
   Genes: RPSI07_0695 or MetaCyc_GJJ9_2178_MONOMER
   KEGG R02142

51. IMP:diphosphate phospho-D-ribosyltransferase, EC 2.4.2.8
   hypoxanthine + 5-phosphoribosyl diphosphate <=> diphosphate(3-) + IMP(2-)  (intracellular)
   Genes: RPSI07_0695 or MetaCyc_GJJ9_702_MONOMER
   KEGG R01132

52. IMP:NAD+ oxidoreductase, EC 1.1.1.205
   H(+) + NADH(2-) + 5'-xanthylate(2-) <=> IMP(2-) + H2O + NAD(+)  (intracellular)
   Genes: RPSI07_1932 or MetaCyc_GJJ9_1957_MONOMER
   KEGG R01130

53. Inosine 5'-triphosphate pyrophosphohydrolase, EC 3.6.1.-, 3.6.1.19, 3.6.1.8
   H2O + ITP(3-) <=> H(+) + diphosphate(3-) + IMP(2-)  (intracellular)
   Genes: RPSI07_1264
   KEGG R00720

54. IMP 1,2-hydrolase (decyclizing), EC 2.1.2.3, 3.5.4.10
   IMP(2-) + H2O <=> 5-formamido-1-(5-phospho-D-ribosyl)imidazole-4-carboxamide(2-)  (intracellular)
   Genes: RPSI07_2860 or MetaCyc_GJJ9_2905_MONOMER
   KEGG R01127

55. 10-Formyltetrahydrofolate:5'-phosphoribosyl-5-amino-4-imidazolecarboxamide formyltransferase, EC 2.1.2.3
   10-formyltetrahydrofolate(2-) + 5-amino-1-(5-phospho-D-ribosyl)imidazole-4-carboxamide(2-) <=> 5-formamido-1-(5-phospho-D-ribosyl)imidazole-4-carboxamide(2-) + (6S)-5,6,7,8-tetrahydrofolate  (intracellular)
   Genes: RPSI07_2860 or RPSI07_1020 or MetaCyc_GJJ9_2905_MONOMER
   KEGG R04560

56. 5-formaminoimidazole-4-carboxamide-1-beta-D-ribofuranosyl 5'-monophosphate synthetase, EC 6.3.4.-
   ATP + 5-amino-1-(5-phospho-D-ribosyl)imidazole-4-carboxamide(2-) + formate <=> 5-formamido-1-(5-phospho-D-ribosyl)imidazole-4-carboxamide(2-) + ADP + phosphate  (intracellular)
   Genes: RPSI07_2860
   KEGG R06975

57. 10-Formyltetrahydrofolate:5'-phosphoribosylglycinamide formyltransferase, EC 2.1.2.2
   H(+) + N(2)-formyl-N(1)-(5-phospho-D-ribosyl)glycinamide(2-) + (6S)-5,6,7,8-tetrahydrofolate <=> 10-formyltetrahydrofolate(2-) + N(1)-(5-phospho-D-ribosyl)glycinamide(1-)  (intracellular)
   Genes: RPSI07_1020 or RPSI07_2860 or MetaCyc_GJJ9_1023_MONOMER
   KEGG R04325

58. 5-Phospho-D-ribosylamine:glycine ligase (ADP-forming), EC 6.3.4.13
   H(+) + N(1)-(5-phospho-D-ribosyl)glycinamide(1-) + ADP + phosphate <=> glycine + ATP + 5-phosphonato-D-ribosylaminium(1-)  (intracellular)
   Genes: RPSI07_1232 or MetaCyc_GJJ9_1240_MONOMER
   KEGG R04144

59. 5'-Inosinate phosphoribohydrolase, EC 3.2.2.12
   hypoxanthine + D-ribose 5-phosphate <=> IMP(2-) + H2O  (intracellular)
   Genes: RPSI07_0695
   KEGG R01128

60. GMP:diphosphate 5-phospho-alpha-D-ribosyltransferase, EC 2.4.2.22, 2.4.2.7, 2.4.2.8
   guanine + 5-phosphoribosyl diphosphate <=> diphosphate(3-) + GMP(3-)  (intracellular)
   Genes: RPSI07_0695 or RPSI07_2989 or MetaCyc_GJJ9_702_MONOMER
   KEGG R01229

61. Guanosine 5'-monophosphate phosphohydrolase, EC 3.1.3.1, 3.1.3.2, 3.1.3.25, 3.1.3.31, 3.1.3.5, 3.1.3.6, 3.6.1.11
   guanosine + phosphate <=> GMP(3-) + H2O  (intracellular)
   Genes: RPSI07_2173 or MetaCyc_GJJ9_192_MONOMER or MetaCyc_GJJ9_2201_MONOMER
   KEGG R01227

62. GTP diphosphohydrolase (diphosphate-forming), EC 3.5.4.25, 3.6.1.19, 3.6.1.55, 3.6.1.8, 3.6.1.9
   H2O + GTP <=> H(+) + diphosphate(3-) + GMP(3-)  (intracellular)
   Genes: RPSI07_1264
   KEGG R00426

63. ATP:sulfate adenylyltransferase, EC 2.7.7.4
   H(+) + ATP + sulfate <=> diphosphate(3-) + adenosine 5'-phosphosulfate  (intracellular)
   Genes: RPSI07_1052 or RPSI07_1053 or MetaCyc_GJJ9_1056_MONOMER or MetaCyc_GJJ9_1057_MONOMER
   KEGG R00529

64. APS:ATP adenylyltransferase, EC 2.7.7.53
   P(1),P(4)-bis(5'-adenosyl) tetraphosphate(4-) + sulfate <=> adenosine 5'-phosphosulfate + ATP  (intracellular)
   Genes: RPSI07_mp1157
   KEGG R01618

65. ATP:adenylylsulfate 3'-phosphotransferase, EC 2.7.1.25
   H(+) + 3'-phosphoadenosine-5'-phosphosulfate + ADP <=> adenosine 5'-phosphosulfate + ATP  (intracellular)
   Genes: RPSI07_mp0114 or RPSI07_mp1348 or MetaCyc_GJJ9_3537_MONOMER or MetaCyc_GJJ9_4740_MONOMER
   KEGG R00509

66. XTP pyrophosphohydrolase, EC 3.6.1.-, 3.6.1.19
   H(+) + diphosphate(3-) + 5'-xanthylate(2-) <=> XTP(3-) + H2O  (intracellular)
   Genes: RPSI07_1264
   KEGG R02720

67. 2'-Deoxyinosine-5'-triphosphate pyrophosphohydrolase, EC 3.6.1.-, 3.6.1.19
   dITP + H2O <=> H(+) + diphosphate(3-) + dIMP  (intracellular)
   Genes: RPSI07_1264
   KEGG R03531

68. 1-(5'-Phosphoribosyl)-5-amino-4-imidazolecarboxamide:pyrophosphate phosphoribosyltransferase, EC 2.4.2.7
   5-phosphoribosyl diphosphate + 5-amino-4-imidazolecarboxyamide <=> diphosphate(3-) + 5-amino-1-(5-phospho-D-ribosyl)imidazole-4-carboxamide(2-)  (intracellular)
   Genes: RPSI07_2989
   KEGG R04378

69. 1-(5'-Phosphoribosyl)-5-amino-4-(N-succinocarboxamide)-imidazole AMP-lyase, EC 4.3.2.2
   (2S)-2-[5-amino-1-(5-O-phosphonato-beta-D-ribosyl)imidazole-4-carboxamido]succinate <=> 5-amino-1-(5-phospho-D-ribosyl)imidazole-4-carboxamide(2-) + fumarate(2-)  (intracellular)
   Genes: RPSI07_0791 or MetaCyc_GJJ9_796_MONOMER
   KEGG R04559

70. guanosine-3',5'-bis(diphosphate) 3'-diphosphohydrolase, EC 3.1.7.2
   H(+) + guanosine 3',5'-bis(diphosphate) + H2O <=> diphosphate(3-) + GDP(2-)  (intracellular)
   Genes: MetaCyc_GJJ9_1280_MONOMER
   KEGG R00336

71. ATP:GDP phosphotransferase, EC 2.7.4.6, 2.7.4.8
   H(+) + GTP + ADP <=> ATP + GDP(2-)  (intracellular)
   Genes: RPSI07_2166 or RPSI07_2781 or RPSI07_mp1425
   KEGG R00330

72. GTP phosphohydrolase, EC 3.6.1.15, 3.6.1.3, 3.6.1.5, 3.6.5.-, 3.6.5.1, 3.6.5.2, 3.6.5.3, 3.6.5.4, 3.6.5.5, 3.6.5.6, 3.6.5.n1
   H(+) + H2O + GTP <=> H(+) + GDP(2-) + phosphate  (intracellular)
   Genes: MetaCyc_GJJ9_2486_MONOMER
   KEGG R00335

73. ATP diphosphohydrolase (diphosphate-forming), EC 3.6.1.8, 6.5.1.1, 6.5.1.3
   H2O + ATP <=> H(+) + diphosphate(3-) + AMP  (intracellular)
   Genes: MetaCyc_GJJ9_3243_MONOMER
   KEGG R00087

74. ATP diphosphate-lyase (cyclizing; 3',5'-cyclic-AMP-forming), EC 4.6.1.1
   ATP <=> diphosphate(3-) + 3',5'-cyclic AMP(1-)  (intracellular)
   Genes: MetaCyc_GJJ9_620_MONOMER or MetaCyc_GJJ9_1999_MONOMER
   KEGG R00089

75. hypoxanthine:NAD+ oxidoreductase, EC 1.1.1.204, 1.17.1.4
   H2O + hypoxanthine + NAD(+) <=> H(+) + NADH(2-) + 9H-xanthine  (intracellular)
   Genes: RPSI07_1333 or RPSI07_1334 or MetaCyc_GJJ9_1345_MONOMER or MetaCyc_GJJ9_1346_MONOMER
   KEGG R01768

76. xanthine:NAD+ oxidoreductase, EC 1.1.1.204, 1.17.1.4
   H(+) + NADH(2-) + 7,9-dihydro-1H-purine-2,6,8(3H)-trione <=> 9H-xanthine + H2O + NAD(+)  (intracellular)
   Genes: RPSI07_1333 or RPSI07_1334
   KEGG R02103

77. Xanthosine ribohydrolase, EC 3.2.2.1
   H2O + xanthosine <=> 9H-xanthine + beta-D-ribose  (intracellular)
   Genes: RPSI07_0919
   KEGG R02143

78. Adenosine ribohydrolase, EC 3.2.2.1, 3.2.2.7, 3.2.2.8
   H2O + adenosine <=> adenine + beta-D-ribose  (intracellular)
   Genes: RPSI07_0919
   KEGG R01245

79. Inosine ribohydrolase, EC 3.2.2.1, 3.2.2.2, 3.2.2.8
   H2O + inosine <=> hypoxanthine + beta-D-ribose  (intracellular)
   Genes: RPSI07_0919
   KEGG R01770

80. Guanosine ribohydrolase, EC 3.2.2.1, 3.2.2.2, 3.2.2.8
   H2O + guanosine <=> guanine + beta-D-ribose  (intracellular)
   Genes: RPSI07_0919
   KEGG R01677

81. guanosine:phosphate alpha-D-ribosyltransferase, EC 2.4.2.1, 2.4.2.15
   guanine + alpha-D-ribose 1-phosphate(2-) <=> guanosine + phosphate  (intracellular)
   KEGG R02147

82. Hypoxanthine:oxygen oxidoreductase, EC 1.17.1.4, 1.17.3.2, 1.2.3.11
   H2O + hypoxanthine + dioxygen <=> 9H-xanthine + hydrogen peroxide  (intracellular)
   Genes: RPSI07_1333 or RPSI07_1334
   KEGG R01769

83. Xanthine:oxygen oxidoreductase, EC 1.17.3.2
   hydrogen peroxide + 7,9-dihydro-1H-purine-2,6,8(3H)-trione <=> 9H-xanthine + H2O + dioxygen  (intracellular)
   Genes: RPSI07_1333 or RPSI07_1334
   KEGG R02107

84. Xanthosine:orthophosphate ribosyltransferase, EC 2.4.2.-, 2.4.2.1
   9H-xanthine + alpha-D-ribose 1-phosphate(2-) <=> xanthosine + phosphate  (intracellular)
   KEGG R02297

85. Xanthosine 5'-phosphate phosphohydrolase, EC 3.1.3.5
   H2O + 5'-xanthylate(2-) <=> xanthosine + phosphate  (intracellular)
   Genes: RPSI07_2173 or MetaCyc_GJJ9_192_MONOMER or MetaCyc_GJJ9_2201_MONOMER
   KEGG R02719

86. inosine:phosphate alpha-D-ribosyltransferase, EC 2.4.2.1, 2.4.2.15, 2.4.2.44
   hypoxanthine + alpha-D-ribose 1-phosphate(2-) <=> inosine + phosphate  (intracellular)
   KEGG R01863

87. AMP phosphoribohydrolase, EC 3.2.2.4
   adenine + D-ribose 5-phosphate <=> AMP + H2O  (intracellular)
   Genes: RPSI07_mp0158 or MetaCyc_GJJ9_3579_MONOMER
   KEGG R00182

88. Adenosine:phosphate alpha-D-ribosyltransferase, EC 2.4.2.1, 2.4.2.28
   adenosine + phosphate <=> adenine + alpha-D-ribose 1-phosphate(2-)  (intracellular)
   Genes: RPSI07_0919
   KEGG R01561

89. D-Ribose 1,5-phosphomutase, EC 5.4.2.2, 5.4.2.7
   alpha-D-ribose 1-phosphate(2-) <=> D-ribose 5-phosphate  (intracellular)
   Genes: RPSI07_2659
   KEGG R01057

90. ATP:D-ribose-5-phosphate diphosphotransferase, EC 2.7.6.1
   H(+) + AMP + 5-phosphoribosyl diphosphate <=> ATP + D-ribose 5-phosphate  (intracellular)
   Genes: RPSI07_3012 or MetaCyc_GJJ9_3052_MONOMER
   KEGG R01049

91. ADP-ribose ribophosphohydrolase, EC 3.6.1.-, 3.6.1.13, 3.6.1.21, 3.6.1.53
   H2O + ADP-D-ribose <=> 2 H(+) + AMP + D-ribose 5-phosphate  (intracellular)
   Genes: RPSI07_1382 or MetaCyc_GJJ9_1395_MONOMER
   KEGG R01054

92. 1-(5-Phosphoribosyl)-5-amino-4-carboxyimidazole:L-aspartate ligase (ADP-forming), EC 6.3.2.6
   H(+) + (2S)-2-[5-amino-1-(5-O-phosphonato-beta-D-ribosyl)imidazole-4-carboxamido]succinate + ADP + phosphate <=> ATP + L-aspartate(1-) + 5-amino-1-(5-phosphonato-D-ribosyl)imidazole-4-carboxylate  (intracellular)
   Genes: RPSI07_2779 or MetaCyc_GJJ9_2825_MONOMER
   KEGG R04591

93. 5-carboxyamino-1-(5-phospho-D-ribosyl)imidazole carboxymutase, EC 5.4.99.18
   5-amino-1-(5-phosphonato-D-ribosyl)imidazole-4-carboxylate <=> 5-carboxylatoamino-1-(5-O-phosphonato-D-ribosyl)imidazole(3-)  (intracellular)
   Genes: RPSI07_2778 or MetaCyc_GJJ9_2824_MONOMER
   KEGG R07405

94. ATP:ADP phosphatransferase, EC 2.4.2.12, 2.7.4.6, 3.6.4.10
   ATP + ADP <=> ATP + ADP  (intracellular)
   Genes: RPSI07_2166 or RPSI07_2781 or RPSI07_mp1425
   KEGG R00124

95. ATP:AMP phosphotransferase, EC 2.7.4.3
   AMP + ATP <=> 2 ADP  (intracellular)
   Genes: RPSI07_0931 or MetaCyc_GJJ9_936_MONOMER
   KEGG R00127

96. ATP:adenosine 5'-phosphotransferase, EC 2.7.1.20, 2.7.1.74
   H(+) + AMP + ADP <=> adenosine + ATP  (intracellular)
   Genes: RPSI07_0718 or RPSI07_2173 or MetaCyc_GJJ9_725_MONOMER
   KEGG R00185

97. Adenosine 5'-monophosphate phosphohydrolase, EC 3.1.3.1, 3.1.3.2, 3.1.3.31, 3.1.3.5, 3.1.3.6, 3.6.1.11, 3.6.1.5, 3.6.1.9
   adenosine + phosphate <=> AMP + H2O  (intracellular)
   Genes: RPSI07_2173 or RPSI07_0718 or MetaCyc_GJJ9_192_MONOMER or MetaCyc_GJJ9_2201_MONOMER
   KEGG R00183

98. ATP:IDP phosphotransferase, EC 2.7.4.6
   H(+) + ATP + IDP <=> ITP(3-) + ADP  (intracellular)
   Genes: RPSI07_2166
   KEGG R00722

99. 5-hydroxyisourate amidohydrolase, EC 3.5.2.17
   H(+) + 5-hydroxy-2-oxo-4-ureido-2,5-dihydro-1H-imidazole-5-carboxylate <=> 5-hydroxyisouric acid + H2O  (intracellular)
   Genes: RPSI07_1317
   KEGG R06601

100. guanosine 3'-diphosphate 5'-triphosphate 5'-phosphohydrolase, EC 3.6.1.11, 3.6.1.40
   2 H(+) + guanosine 3',5'-bis(diphosphate) + phosphate <=> H(+) + guanosine 3'-diphosphate 5'-triphosphate + H2O  (intracellular)
   Genes: RPSI07_1578 or MetaCyc_GJJ9_1592_MONOMER
   KEGG R03409

101. ATP:GTP 3'-diphosphotransferase, EC 2.7.6.5
   H(+) + AMP + guanosine 3'-diphosphate 5'-triphosphate <=> ATP + GTP  (intracellular)
   Genes: RPSI07_1272 or RPSI07_1664 or MetaCyc_GJJ9_1280_MONOMER or MetaCyc_GJJ9_1679_MONOMER
   KEGG R00429

102. P1,P4-bis(5'-adenosyl)-tetraphosphate nucleotidebisphosphohydrolase, EC 3.6.1.41
   2 H(+) + 2 ADP <=> P(1),P(4)-bis(5'-adenosyl) tetraphosphate(4-) + H2O  (intracellular)
   Genes: RPSI07_2670 or MetaCyc_GJJ9_2717_MONOMER
   KEGG R00125

103. ADP:ATP adenylyltransferase, EC 2.7.7.53
   H(+) + ATP + ADP <=> P(1),P(4)-bis(5'-adenosyl) tetraphosphate(4-) + phosphate  (intracellular)
   Genes: RPSI07_mp1157 or MetaCyc_GJJ9_4550_MONOMER
   KEGG R00126

104. 2',3'-Cyclic GMP 3'-nucleotidohydrolase, EC 3.1.4.16
   H2O + 2',3'-cyclic GMP <=> H(+) + 3'-GMP  (intracellular)
   Genes: RPSI07_0078
   KEGG R05135

105. 2',3'-Cyclic AMP 3'-nucleotidohydrolase, EC 3.1.4.16
   H2O + 2',3'-cyclic AMP <=> H(+) + 3'-AMP  (intracellular)
   Genes: RPSI07_0078
   KEGG R03537

106. ATP:dIDP phosphotransferase, EC 2.7.4.6
   dIDP + ATP <=> dITP + ADP  (intracellular)
   Genes: RPSI07_2166
   KEGG R03530

107. ATP phosphohydrolase, EC 3.6.3.6
   H2O + ATP <=> H(+) + ADP + phosphate  (intracellular)
   Genes: MetaCyc_GJJ9_1242_MONOMER or MetaCyc_GJJ9_1774_MONOMER or MetaCyc_GJJ9_1273_MONOMER or MetaCyc_GJJ9_3942_MONOMER or MetaCyc_GJJ9_1194_MONOMER
   KEGG R00086

Genes: RPSI07_2781, RPSI07_mp1425, RPSI07_2166, RPSI07_1940, MetaCyc_GJJ9_2827_MONOMER, MetaCyc_GJJ9_4816_MONOMER, RPSI07_3012, MetaCyc_GJJ9_3052_MONOMER, RPSI07_2659, RPSI07_0702, RPSI07_0703, RPSI07_1453, MetaCyc_GJJ9_3089_MONOMER, MetaCyc_GJJ9_1466_MONOMER, RPSI07_1232, MetaCyc_GJJ9_1240_MONOMER, RPSI07_1020, RPSI07_2860, MetaCyc_GJJ9_1023_MONOMER, RPSI07_0894, MetaCyc_GJJ9_899_MONOMER, MetaCyc_GJJ9_2905_MONOMER, RPSI07_0791, MetaCyc_GJJ9_796_MONOMER, RPSI07_2779, MetaCyc_GJJ9_2825_MONOMER, RPSI07_1362, RPSI07_0463, RPSI07_0464, RPSI07_0505, RPSI07_1270, RPSI07_mp1513, RPSI07_0002, RPSI07_0768, RPSI07_1060, RPSI07_1192, RPSI07_1218, RPSI07_1521, RPSI07_1824, RPSI07_2186, MetaCyc_GJJ9_2194_MONOMER, MetaCyc_GJJ9_709_MONOMER, MetaCyc_GJJ9_710_MONOMER, RPSI07_0931, MetaCyc_GJJ9_936_MONOMER, RPSI07_2151, MetaCyc_GJJ9_2179_MONOMER, RPSI07_2173, RPSI07_0718, MetaCyc_GJJ9_192_MONOMER, MetaCyc_GJJ9_2201_MONOMER, MetaCyc_GJJ9_725_MONOMER, RPSI07_2989, MetaCyc_GJJ9_3029_MONOMER, RPSI07_1331, RPSI07_2955, MetaCyc_GJJ9_1343_MONOMER, MetaCyc_GJJ9_3001_MONOMER, RPSI07_mp0158, MetaCyc_GJJ9_3579_MONOMER, RPSI07_0919, RPSI07_1932, MetaCyc_GJJ9_1957_MONOMER, RPSI07_1930, RPSI07_2219, MetaCyc_GJJ9_1955_MONOMER, MetaCyc_GJJ9_2929_MONOMER, MetaCyc_GJJ9_2255_MONOMER, RPSI07_0695, MetaCyc_GJJ9_702_MONOMER, MetaCyc_GJJ9_2178_MONOMER, RPSI07_1269, MetaCyc_GJJ9_1278_MONOMER, RPSI07_1330, MetaCyc_GJJ9_1342_MONOMER, RPSI07_0172, MetaCyc_GJJ9_170_MONOMER, RPSI07_1394, RPSI07_1396, RPSI07_1397, MetaCyc_GJJ9_1407_MONOMER, MetaCyc_GJJ9_1409_MONOMER, MetaCyc_GJJ9_1410_MONOMER, RPSI07_mp1157, RPSI07_0173, MetaCyc_GJJ9_171_MONOMER, RPSI07_1317, RPSI07_1578, MetaCyc_GJJ9_1592_MONOMER, RPSI07_1272, RPSI07_1664, MetaCyc_GJJ9_1280_MONOMER, MetaCyc_GJJ9_1679_MONOMER, RPSI07_2670, MetaCyc_GJJ9_2717_MONOMER, RPSI07_1052, RPSI07_1053, MetaCyc_GJJ9_1056_MONOMER, MetaCyc_GJJ9_1057_MONOMER, RPSI07_mp0114, RPSI07_mp1348, MetaCyc_GJJ9_3537_MONOMER, MetaCyc_GJJ9_4740_MONOMER, RPSI07_1333, RPSI07_1334, MetaCyc_GJJ9_1345_MONOMER, MetaCyc_GJJ9_1346_MONOMER, RPSI07_1767, MetaCyc_GJJ9_1788_MONOMER, RPSI07_1264, RPSI07_0078, RPSI07_0530, MetaCyc_GJJ9_531_MONOMER, RPSI07_1382, MetaCyc_GJJ9_1395_MONOMER, MetaCyc_GJJ9_4550_MONOMER, RPSI07_2777, MetaCyc_GJJ9_2823_MONOMER, RPSI07_2778, MetaCyc_GJJ9_2824_MONOMER, RPSI07_1312, MetaCyc_GJJ9_893_MONOMER, MetaCyc_GJJ9_2719_MONOMER, MetaCyc_GJJ9_3243_MONOMER, MetaCyc_GJJ9_2486_MONOMER, MetaCyc_GJJ9_620_MONOMER, MetaCyc_GJJ9_1999_MONOMER, MetaCyc_GJJ9_1242_MONOMER, MetaCyc_GJJ9_1774_MONOMER, MetaCyc_GJJ9_1273_MONOMER, MetaCyc_GJJ9_3942_MONOMER, MetaCyc_GJJ9_1194_MONOMER